# Ribosome biogenesis in eukaryotes - Auxenochlorella protothecoides
KEGG pathway apro03008
Organism: Auxenochlorella protothecoides (Eukaryotes > Plants > Green algae > Trebouxiophyceae)
Projected from a reference pathway through KEGG orthologs, so not all of it need apply to this organism.
Class: Genetic Information Processing > Translation

Genes
  F751_4863: Casein kinase II subunit beta [K03115]
  F751_0837: Casein kinase II subunit alpha-1 [K03097; EC 2.7.11.1]
  F751_6530: Nucleolar protein 6 [K14544]
  F751_5614: Ribosomal RNA-processing protein 7-like protein [K14545]
  F751_2416: Cirhin [K14548]
  F751_3771: U3 small nucleolar RNA-associated protein 15-like protein [K14549]
  F751_5000: hypothetical protein [K14550]
  F751_6042: WD repeat-containing protein 75 [K14552]
  F751_2581: U3 small nucleolar RNA-associated protein 18-like protein [K14553]
  F751_2184: putative WD repeat-containing protein [K14554]
  F751_6751: Transducin beta-like protein 3 [K14555]
  F751_4665: WD repeat-containing protein 3-like protein [K14556]
  F751_2919: U3 small nucleolar RNA-associated protein 6 [K14557]
  F751_4852: Periodic tryptophan protein 2-like protein [K14558]
  F751_6455: U3 small nucleolar ribonucleoprotein MPP10 [K14559]
  F751_3967: U3 small nucleolar ribonucleoprotein IMP4 [K14561]
  F751_4841: Mediator of RNA polymerase II transcription subunit 36a [K14563; EC 2.1.1.-]
  F751_6384: Nucleolar protein 56 [K14564]
  F751_2641: putative nucleolar protein 5-2 [K14565]
  F751_2002: 13 kDa ribonucleoprotein-associated protein [K12845]
  F751_1061: H/ACA ribonucleoprotein complex subunit 2 [K11129]
  F751_2790: H/ACA ribonucleoprotein complex subunit 3 [K11130]
  F751_4617: RRNA-processing protein FCF1-like protein [K14566]
  F751_2459: U3 small nucleolar RNA-associated protein 14 [K14567]
  F751_6608: Ribosomal RNA small subunit methyltransferase NEP1 [K14568; EC 2.1.1.260]
  F751_5378: Ribosome biogenesis protein bms1 [K14569]
  F751_1804: N-acetyltransferase 10 [K14521; EC 2.3.1.-]
  F751_1893: RNA 3'-terminal phosphate cyclase-like protein [K11108]
  F751_0303: hypothetical protein [K01164; EC 3.1.26.5]
  F751_4868: Ribonuclease P protein subunit p29 [K03538; EC 3.1.26.5]
  F751_2824: putative ribonuclease P/MRP protein subunit POP5 [K03537; EC 3.1.26.5]
  F751_5823: Small RNA degrading nuclease 5 [K14570; EC 3.1.-.-]
  F751_4693: 5'-3' exoribonuclease 1 [K12618; EC 3.1.13.-]
  F751_1152: Nucleolar GTP-binding protein 1 [K06943]
  F751_6048: Nucleolar GTP-binding protein 1 [K06943]
  F751_5347: Nucleolar GTP-binding protein 2 [K14537]
  F751_2653: Guanine nucleotide-binding protein-like 3-like protein [K14538]
  F751_4391: putative AAA domain-containing protein C16E9.10c [K14571]
  F751_3797: Midasin [K14572]
  F751_1380: putative RNA-binding protein C4F6.14 [K14573]
  F751_3390: RNA-binding protein NOB1 [K11883]
  F751_5979: GTP-binding nuclear protein Ran-A1 [K07936]
  F751_0241: Exportin-1 [K14290]
  F751_6959: 60S ribosomal export protein NMD3 [K07562]
  F751_2045: Eukaryotic translation initiation factor 6-2 [K03264]
  F751_6190: Elongation factor 2 [K14536; EC 3.6.5.-]
  F751_5011: Large subunit GTPase 1 [K14539; EC 3.6.1.-]
  F751_0852: Adenylate kinase isoenzyme 6-like protein [K18532; EC 2.7.4.3]
  F751_0529: Serine/threonine-protein kinase RIO1 [K07178; EC 2.7.11.1]
  F751_1700: Serine/threonine-protein kinase rio2 [K07179; EC 2.7.11.1]
  rns (ChprMr003): 18S ribosomal RNA [K01979]
  rrn23 (CP73_r001): 23S ribosomal RNA [K01982]
  rnl (ChprMr001): 23S ribosomal RNA [K01982]
  rrn5 (CP73_r002): 5S ribosomal RNA [K01981]
  rrn5 (ChprMr002): 5S ribosomal RNA [K01981]
